Pathway: Selenocompound metabolism - Serinicoccus hydrothermalis
KEGG pathway serj00450
Organism: Serinicoccus hydrothermalis (Prokaryotes > Bacteria > Actinomycetota > Serinicoccus)
Derived from the reference map by orthology, which does not show that the pathway is active here.
Class: Metabolism > Metabolism of other amino acids

## Reactions
* L-Selenocysteine => L-Alanine + Hydrogen selenide. L-Selenocysteine + Reduced acceptor <=> Hydrogen selenide + L-Alanine + Acceptor (R03599, EC 4.4.1.16). Catalysed by cysteine desulfurase / selenocysteine lyase: SGUI_0267.
* Hydrogen selenide => Selenophosphoric acid. ATP + Hydrogen selenide + H2O <=> AMP + Selenophosphoric acid + Orthophosphate (R03595, EC 2.7.9.3). Catalysed by selenide, water dikinase: SGUI_1270.
* L-Seryl-tRNA(Sec) + Selenophosphoric acid => L-Selenocysteinyl-tRNA(Sec). L-Seryl-tRNA(Sec) + Selenophosphoric acid <=> L-Selenocysteinyl-tRNA(Sec) + Orthophosphate (R08219, EC 2.9.1.1). Catalysed by L-seryl-tRNA(Ser) seleniumtransferase: SGUI_1268.
* Selenate => Adenylyl selenate. ATP + Selenate <=> Diphosphate + Adenylyl selenate (R04929, EC 2.7.7.4). Catalysed by sulfate adenylyltransferase subunit 1: SGUI_2407, SGUI_2414; sulfate adenylyltransferase subunit 2: SGUI_2405, SGUI_2413; sulfate adenylyltransferase: SGUI_2400.
* L-Selenocysteine => L-Selenocystathionine. O-Phosphorylhomoserine + L-Selenocysteine <=> L-Selenocystathionine + Orthophosphate (R04944, EC 2.5.1.48). Catalysed by cystathionine gamma-synthase: SGUI_2292.
* L-Selenocystathionine => Selenohomocysteine. L-Selenocystathionine + H2O <=> Selenohomocysteine + Ammonia + Pyruvate (R04941, EC 4.4.1.13). Catalysed by cysteine-S-conjugate beta-lyase: SGUI_2175.
* Selenohomocysteine => L-Selenomethionine. Selenohomocysteine + 5-Methyltetrahydropteroyltri-L-glutamate <=> L-Selenomethionine + Tetrahydropteroyltri-L-glutamate (R09365, EC 2.1.1.13). Catalysed by 5-methyltetrahydrofolate--homocysteine methyltransferase: SGUI_2588.
* L-Selenomethionine => Methaneselenol. L-Selenomethionine + H2O <=> Methaneselenol + Ammonia + 2-Oxobutanoate (R04770, EC 4.4.1.11). Catalysed by methionine-gamma-lyase: SGUI_1485.
* L-Selenomethionine => Selenomethionyl-tRNA(Met). ATP + L-Selenomethionine + tRNA(Met) <=> AMP + Diphosphate + Selenomethionyl-tRNA(Met) (R04773, EC 6.1.1.10). Catalysed by methionyl-tRNA synthetase: SGUI_1355.
* L-Selenocysteine => L-Selenocystathionine. O-Succinyl-L-homoserine + L-Selenocysteine <=> L-Selenocystathionine + Succinate (R04946, EC 2.5.1.48). Catalysed by cystathionine gamma-synthase: SGUI_2292.
* Selenite => Hydrogen selenide. Hydrogen selenide + 3 NADP+ + 3 H2O <=> Selenite + 3 NADPH + 5 H+ (R03596, EC 1.8.1.9). Catalysed by thioredoxin reductase (NADPH): SGUI_1806, SGUI_1882.
* Methylselenic acid => Methaneselenol. 2 NADPH + 2 H+ + Methylselenic acid <=> 2 NADP+ + 2 H2O + Methaneselenol (R09372, EC 1.8.1.9). Catalysed by thioredoxin reductase (NADPH): SGUI_1806, SGUI_1882.
